Bostr.12659s0399 targets
Boechera stricta, PlantRegMap

Method: promoter scan with the factor's binding motif, no further support

Genes with the motif in their promoter (239):
Bostr.19424s0140 Bostr.10040s0152 Bostr.13083s0005 Bostr.28794s0033 Bostr.20903s0163 Bostr.26527s0056 Bostr.7867s0472 Bostr.1460s0064 Bostr.0568s0230 Bostr.26833s0588 Bostr.22252s0325 Bostr.25542s0236 Bostr.7867s0254 Bostr.19424s0665 Bostr.13129s0149 Bostr.15774s0333 Bostr.7867s0418 Bostr.0556s0290 Bostr.23794s0513 Bostr.25463s0166 Bostr.3288s0143 Bostr.29827s0034 Bostr.3877s0039 Bostr.0568s0570 Bostr.26326s0007
Bostr.18351s0155 Bostr.13158s0080 Bostr.8819s0059 Bostr.26613s0010 Bostr.29827s0081 Bostr.15774s0304 Bostr.25219s0466 Bostr.26675s0258 Bostr.23794s0465 Bostr.25993s0179 Bostr.19424s0706 Bostr.5325s0066 Bostr.12911s0005 Bostr.7867s1289 Bostr.3640s0072 Bostr.7867s0279 Bostr.15774s0167 Bostr.24513s0190 Bostr.29044s0007 Bostr.27205s0001 Bostr.18473s0262 Bostr.3359s0130 Bostr.19424s1031 Bostr.7128s0055 Bostr.2128s0047
Bostr.26959s0004 Bostr.0124s0063 Bostr.10273s0303 Bostr.19424s0394 Bostr.19424s0230 Bostr.19424s0197 Bostr.22157s0046 Bostr.15774s0005 Bostr.5022s0162 Bostr.26959s0072 Bostr.22252s0337 Bostr.0568s0231 Bostr.4824s0071 Bostr.22252s0311 Bostr.7128s0559 Bostr.25463s0151 Bostr.28625s0086 Bostr.30275s0276 Bostr.2021s0059 Bostr.19424s0397 Bostr.0568s0520 Bostr.0597s0070 Bostr.22157s0014 Bostr.3288s0047 Bostr.26959s0119
Bostr.25993s0302 Bostr.13671s0261 Bostr.24513s0140 Bostr.7867s1183 Bostr.9600s0035 Bostr.1040s0063 Bostr.14770s0001 Bostr.9600s0042 Bostr.25219s0371 Bostr.6251s0126 Bostr.25993s0319 Bostr.25219s0420 Bostr.25542s0228 Bostr.26833s0566 Bostr.20505s0139 Bostr.0568s0270 Bostr.20505s0050 Bostr.26675s0224 Bostr.26326s0134 Bostr.13404s0077 Bostr.7867s0330 Bostr.20129s0177 Bostr.27991s0222 Bostr.7867s1470 Bostr.10040s0191
Bostr.2570s0157 Bostr.26959s0227 Bostr.7867s1033 Bostr.27991s0194 Bostr.25219s0330 Bostr.19424s0533 Bostr.7867s0471 Bostr.7867s0099 Bostr.10689s0082 Bostr.19424s0401 Bostr.7903s0092 Bostr.0568s0243 Bostr.18351s0230 Bostr.12845s0001 Bostr.0556s0316 Bostr.20129s0178 Bostr.7867s0486 Bostr.12659s0191 Bostr.3148s0110 Bostr.7867s1046 Bostr.25219s0326 Bostr.20903s0077 Bostr.12659s0348 Bostr.0597s0026 Bostr.7128s0576
Bostr.14419s0046 Bostr.3288s0093 Bostr.5763s0021 Bostr.6251s0160 Bostr.15774s0061 Bostr.10040s0293 Bostr.7867s1227 Bostr.7128s0022 Bostr.19424s0931 Bostr.2385s0001 Bostr.30275s0435 Bostr.2199s0009 Bostr.2590s0001 Bostr.23794s0699 Bostr.5022s0049 Bostr.12659s0428 Bostr.20505s0104 Bostr.7128s0021 Bostr.20129s0336 Bostr.10689s0048 Bostr.26959s0108 Bostr.0568s0290 Bostr.0597s0135 Bostr.23794s0027 Bostr.0556s0774
Bostr.28794s0002 Bostr.7867s1109 Bostr.0697s0094 Bostr.9638s0027 Bostr.2902s0243 Bostr.5022s0032 Bostr.13083s0038 Bostr.29827s0039 Bostr.22252s0338 Bostr.12659s0109 Bostr.23794s0460 Bostr.24513s0013 Bostr.5022s0017 Bostr.13129s0456 Bostr.22252s0009 Bostr.1460s0165 Bostr.2570s0272 Bostr.26959s0344 Bostr.20505s0031 Bostr.26613s0001 Bostr.25494s0010 Bostr.8169s0005 Bostr.15697s0098 Bostr.13671s0414 Bostr.8819s0002
Bostr.26675s0417 Bostr.25219s0522 Bostr.15774s0232 Bostr.25219s0237 Bostr.13129s0114 Bostr.26689s0001 Bostr.7867s1215 Bostr.25993s0541 Bostr.5022s0033 Bostr.2021s0099 Bostr.13671s0373 Bostr.26675s0160 Bostr.23794s0221 Bostr.6864s0093 Bostr.25219s0392 Bostr.7867s1609 Bostr.3640s0124 Bostr.0597s0109 Bostr.28243s0004 Bostr.25219s0043 Bostr.27991s0103 Bostr.23794s0414 Bostr.19424s0316 Bostr.10199s0112 Bostr.2570s0221
Bostr.30275s0434 Bostr.5022s0054 Bostr.20505s0127 Bostr.19424s1158 Bostr.26833s0579 Bostr.15774s0130 Bostr.26326s0017 Bostr.25993s0542 Bostr.13671s0057 Bostr.18351s0163 Bostr.12302s0069 Bostr.10273s0454 Bostr.10040s0131 Bostr.12659s0099 Bostr.25993s0375 Bostr.22252s0037 Bostr.8819s0058 Bostr.22252s0339 Bostr.25542s0179 Bostr.29174s0001 Bostr.2128s0036 Bostr.25993s0565 Bostr.12659s0389 Bostr.3148s0077 Bostr.26527s0183
Bostr.22252s0293 Bostr.18473s0300 Bostr.22157s0038 Bostr.1460s0204 Bostr.9345s0016 Bostr.26959s0297 Bostr.19424s0483 Bostr.19424s0170 Bostr.18351s0179 Bostr.7867s1165 Bostr.26833s0333 Bostr.24901s0001 Bostr.6251s0125 Bostr.0556s0042
